Organism: Punica granatum. Proteins placed by automatic annotation (unreviewed entries).

Member: ribonucleoside-diphosphate reductase (EC 1.17.4.1). Genes: LOC116201351 (A0A6P8D1X5)
  a 2'-deoxyribonucleoside 5'-diphosphate + [thioredoxin]-disulfide + H2O = a ribonucleoside 5'-diphosphate + [thioredoxin]-dithiol [RHEA:23252]

Pathway: DNA replication (genetic information processing) in Punica granatum.
